Pathway: Phenazine biosynthesis - Alcanivorax borkumensis
KEGG pathway abo00405
Organism: Alcanivorax borkumensis (Prokaryotes > Bacteria > other Gammaproteobacteria > Alcanivorax)
The steps and any description are KEGG's general ones. This genome's genes are matched to them by orthology.
Class: Metabolism > Biosynthesis of other secondary metabolites

Reactions
(5S,6S)-6-Amino-5-hydroxycyclohexa-1,3-diene-1-carboxylate <=> (1R,6S)-6-Amino-5-oxocyclohex-2-ene-1-carboxylate (R09707, EC 5.3.3.17). Catalysed by trans-2,3-dihydro-3-hydroxyanthranilate isomerase: ABO_0952.
Chorismate => Anthranilate. Chorismate + L-Glutamine <=> Anthranilate + Pyruvate + L-Glutamate (R00986, EC 4.1.3.27). Catalysed by anthranilate synthase component I: trpE (ABO_2027); anthranilate synthase component II: trpG (ABO_2026).
